A KEGG organism pathway
Organism: Corynebacterium macginleyi (Prokaryotes > Bacteria > Actinomycetota > Corynebacterium)
The steps and any description are KEGG's general ones. This genome's genes are matched to them by orthology.

[Reaction sequence 1]
(1) D-Glyceraldehyde 3-phosphate + Pyruvate <=> 1-Deoxy-D-xylulose 5-phosphate. Pyruvate + D-Glyceraldehyde 3-phosphate <=> 1-Deoxy-D-xylulose 5-phosphate + CO2 (R05636, EC 2.2.1.7). Catalysed by 1-deoxy-D-xylulose-5-phosphate synthase: GWO64_005305.
(2) 1-Deoxy-D-xylulose 5-phosphate => 2-C-Methyl-D-erythritol 4-phosphate. 2-C-Methyl-D-erythritol 4-phosphate + NADP+ <=> 1-Deoxy-D-xylulose 5-phosphate + NADPH + H+ (R05688, EC 1.1.1.267). Catalysed by 1-deoxy-D-xylulose-5-phosphate reductoisomerase: GWO64_004800.
(3) 2-C-Methyl-D-erythritol 4-phosphate => 4-(Cytidine 5'-diphospho)-2-C-methyl-D-erythritol. 2-C-Methyl-D-erythritol 4-phosphate + CTP <=> 4-(Cytidine 5'-diphospho)-2-C-methyl-D-erythritol + Diphosphate (R05633, EC 2.7.7.60). Catalysed by 2-C-methyl-D-erythritol 4-phosphate cytidylyltransferase: GWO64_010400.
(4) 4-(Cytidine 5'-diphospho)-2-C-methyl-D-erythritol => 2-Phospho-4-(cytidine 5'-diphospho)-2-C-methyl-D-erythritol. 4-(Cytidine 5'-diphospho)-2-C-methyl-D-erythritol + ATP <=> 2-Phospho-4-(cytidine 5'-diphospho)-2-C-methyl-D-erythritol + ADP (R05634, EC 2.7.1.148). Catalysed by 4-diphosphocytidyl-2-C-methyl-D-erythritol kinase: GWO64_008265.
(5) 2-Phospho-4-(cytidine 5'-diphospho)-2-C-methyl-D-erythritol => 2-C-Methyl-D-erythritol 2,4-cyclodiphosphate. 2-Phospho-4-(cytidine 5'-diphospho)-2-C-methyl-D-erythritol <=> 2-C-Methyl-D-erythritol 2,4-cyclodiphosphate + CMP (R05637, EC 4.6.1.12). Catalysed by 2-C-methyl-D-erythritol 2,4-cyclodiphosphate synthase: GWO64_010395.
(6) 2-C-Methyl-D-erythritol 2,4-cyclodiphosphate => 1-Hydroxy-2-methyl-2-butenyl 4-diphosphate. 2-C-Methyl-D-erythritol 2,4-cyclodiphosphate + 2 Reduced ferredoxin <=> 1-Hydroxy-2-methyl-2-butenyl 4-diphosphate + H2O + 2 Oxidized ferredoxin (R08689, EC 1.17.7.1). Catalysed by (E)-4-hydroxy-3-methylbut-2-enyl-diphosphate synthase: ispG (GWO64_004810). Alternatively: 1-Hydroxy-2-methyl-2-butenyl 4-diphosphate + H2O + Oxidized flavodoxin <=> 2-C-Methyl-D-erythritol 2,4-cyclodiphosphate + Reduced flavodoxin (R10859, EC 1.17.7.3). Catalysed by (E)-4-hydroxy-3-methylbut-2-enyl-diphosphate synthase: ispG.
(7) 1-Hydroxy-2-methyl-2-butenyl 4-diphosphate => Isopentenyl diphosphate. 1-Hydroxy-2-methyl-2-butenyl 4-diphosphate + 2 Reduced ferredoxin + 2 H+ <=> Isopentenyl diphosphate + 2 Oxidized ferredoxin + H2O (R05884, EC 1.17.7.4). Catalysed by 4-hydroxy-3-methylbut-2-en-1-yl diphosphate reductase: GWO64_007845.
(8) Isopentenyl diphosphate <=> Dimethylallyl diphosphate (R01123, EC 5.3.3.2). Catalysed by isopentenyl-diphosphate Delta-isomerase: idi (GWO64_003490).

[Reaction sequence 2]
(1) Dimethylallyl diphosphate + Isopentenyl diphosphate => Geranyl diphosphate. Dimethylallyl diphosphate + Isopentenyl diphosphate <=> Diphosphate + Geranyl diphosphate (R01658, EC 2.5.1.1). Catalysed by geranylgeranyl diphosphate synthase, type I: GWO64_004210.
(2) Geranyl diphosphate + Isopentenyl diphosphate => trans,trans-Farnesyl diphosphate. Geranyl diphosphate + Isopentenyl diphosphate <=> Diphosphate + trans,trans-Farnesyl diphosphate (R02003, EC 2.5.1.10). Catalysed by geranylgeranyl diphosphate synthase, type I: GWO64_004210.
(3) trans,trans-Farnesyl diphosphate + Isopentenyl diphosphate => Geranylgeranyl diphosphate. trans,trans-Farnesyl diphosphate + Isopentenyl diphosphate <=> Diphosphate + Geranylgeranyl diphosphate (R02061, EC 2.5.1.29). Catalysed by geranylgeranyl diphosphate synthase, type I: GWO64_004210.

[Further reactions]
* Geranyl diphosphate + Isopentenyl diphosphate => 2-cis,6-trans-Farnesyl diphosphate. Geranyl diphosphate + Isopentenyl diphosphate <=> 2-cis,6-trans-Farnesyl diphosphate + Diphosphate (R08528, EC 2.5.1.68). Catalysed by short-chain Z-isoprenyl diphosphate synthase: GWO64_007920.
* 1-Hydroxy-2-methyl-2-butenyl 4-diphosphate => Dimethylallyl diphosphate. Dimethylallyl diphosphate + 2 Oxidized ferredoxin + H2O <=> 1-Hydroxy-2-methyl-2-butenyl 4-diphosphate + 2 Reduced ferredoxin + 2 H+ (R08210, EC 1.17.7.4). Catalysed by 4-hydroxy-3-methylbut-2-en-1-yl diphosphate reductase: GWO64_007845.
* trans,trans-Farnesyl diphosphate => di-trans,poly-cis-Undecaprenyl diphosphate. trans,trans-Farnesyl diphosphate + 8 Isopentenyl diphosphate <=> di-trans,poly-cis-Undecaprenyl diphosphate + 8 Diphosphate (R06447, EC 2.5.1.31). Catalysed by undecaprenyl diphosphate synthase: GWO64_003655.

The pathway described above: Terpenoid backbone biosynthesis - Corynebacterium macginleyi
KEGG pathway cmf00900
Class: Metabolism > Metabolism of terpenoids and polyketides

[Modules complete in this genome]
* C10-C20 isoprenoid biosynthesis, bacteria (M00364)
* C10-C20 isoprenoid biosynthesis, archaea (M00365)
* C5 isoprenoid biosynthesis, non-mevalonate pathway (M00096)
